Pentose phosphate pathway in Stakelama sediminis

Class: Carbohydrate degradation. Proteins placed by automatic annotation (unreviewed entries).

Sub-pathway: D-ribose 5-phosphate from D-ribulose 5-phosphate (non-oxidative stage)
Step 1 of 1: ribose-5-phosphate isomerase (EC 5.3.1.6). Genes: rpiA (FHR23_000847, A0A840YWK6)
  aldehydo-D-ribose 5-phosphate = D-ribulose 5-phosphate [RHEA:14657]

Sub-pathway: D-glyceraldehyde 3-phosphate and beta-D-fructose 6-phosphate from D-ribose 5-phosphate and D-xylulose 5-phosphate (non-oxidative stage)
Step 2 of 3: transaldolase (EC 2.2.1.2). Genes: tal (FHR23_000682, A0A840YW30)
  D-sedoheptulose 7-phosphate + D-glyceraldehyde 3-phosphate = D-erythrose 4-phosphate + beta-D-fructose 6-phosphate [RHEA:17053]

Sub-pathway: D-ribulose 5-phosphate from D-glucose 6-phosphate (oxidative stage)
Step 1 of 3: glucose-6-phosphate dehydrogenase (NADP(+)) (EC 1.1.1.49); glucose-6-phosphate dehydrogenase [NAD(P)(+)] (EC 1.1.1.363). Genes: zwf (FHR23_000850, A0A840YWD1), zwf (FHR23_001419, A0A840YYA5)
  D-glucose 6-phosphate + NADP(+) = 6-phospho-D-glucono-1,5-lactone + NADPH + H(+) [RHEA:15841]
Step 2 of 3: 6-phosphogluconolactonase (EC 3.1.1.31). Genes: pgl (FHR23_001418, A0A840YY17)
  6-phospho-D-glucono-1,5-lactone + H2O = 6-phospho-D-gluconate + H(+) [RHEA:12556]

Not placed at a step:
Other members. Genes: FHR23_000849 (A0A840YWL5)
